Pathway: Amino sugar and nucleotide sugar metabolism - Hemitrygon akajei (red stingray)
KEGG pathway haka00520
Organism: Hemitrygon akajei (red stingray) (Eukaryotes > Animals > other Vertebrates > Cartilaginous fishes)
Derived from the reference map by orthology, which does not show that the pathway is active here.
Class: Metabolism > Glycan biosynthesis and metabolism

UDP-Glc biosynthesis, Glc => UDP-Glc (module M00549, complete in this genome)
(1) alpha-D-Glucose => alpha-D-Glucose 6-phosphate. ATP + alpha-D-Glucose <=> ADP + alpha-D-Glucose 6-phosphate (R01786, EC 2.7.1.1, 2.7.1.2). Catalysed by hexokinase: hk1 (140715249), 140715250, hk2 (140735306); glucokinase: gck (140733631).
(2) alpha-D-Glucose 6-phosphate <=> D-Glucose 1-phosphate. D-Glucose 1-phosphate <=> alpha-D-Glucose 6-phosphate (R00959, EC 5.4.2.2). Catalysed by phosphoglucomutase: pgm1 (140737065); phosphoglucomutase / phosphopentomutase: pgm2 (140737959).
(3) D-Glucose 1-phosphate <=> UDP-glucose. UTP + D-Glucose 1-phosphate <=> Diphosphate + UDP-glucose (R00289, EC 2.7.7.9). Catalysed by UTP--glucose-1-phosphate uridylyltransferase: ugp2b (140730564).

UDP-GlcNAc biosynthesis, eukaryotes, Fru-6P => UDP-GlcNAc (module M00892, complete in this genome)
(1) D-Fructose 6-phosphate => D-Glucosamine 6-phosphate. Reaction R00768. No gene is listed for this step.
(2) D-Glucosamine 6-phosphate => N-Acetyl-D-glucosamine 6-phosphate. Acetyl-CoA + D-Glucosamine 6-phosphate <=> CoA + N-Acetyl-D-glucosamine 6-phosphate (R02058, EC 2.3.1.4). Catalysed by glucosamine-phosphate N-acetyltransferase: gnpnat1 (140724979).
(3) N-Acetyl-D-glucosamine 6-phosphate <=> N-Acetyl-alpha-D-glucosamine 1-phosphate (R08193, EC 5.4.2.3). Catalysed by phosphoacetylglucosamine mutase: pgm3 (140730804).
(4) N-Acetyl-alpha-D-glucosamine 1-phosphate => UDP-N-acetyl-alpha-D-glucosamine. UTP + N-Acetyl-alpha-D-glucosamine 1-phosphate <=> Diphosphate + UDP-N-acetyl-alpha-D-glucosamine (R00416, EC 2.7.7.23). Catalysed by UDP-N-acetylglucosamine/UDP-N-acetylgalactosamine diphosphorylase: 140730988, uap1 (140737231).

GDP-Man biosynthesis, Man => GDP-Man (module M01015, complete in this genome)
(1) D-Mannose => D-Mannose 6-phosphate. ATP + D-Mannose <=> ADP + D-Mannose 6-phosphate (R01326, EC 2.7.1.1). Catalysed by hexokinase: hk1, 140715250, hk2.
(2) D-Mannose 6-phosphate <=> D-Mannose 1-phosphate (R01818, EC 5.4.2.8). Catalysed by phosphomannomutase: pmm1l (140719303), pmm2 (140735473).
(3) D-Mannose 1-phosphate <=> GDP-mannose. GTP + D-Mannose 1-phosphate <=> Diphosphate + GDP-mannose (R00885, EC 2.7.7.13). Catalysed by mannose-1-phosphate guanylyltransferase: 140728116, gmppb (140741960).

UDP-Gal biosynthesis, Gal => UDP-Gal (module M00554, complete in this genome)
(1) alpha-D-Galactose => alpha-D-Galactose 1-phosphate. ATP + alpha-D-Galactose <=> ADP + alpha-D-Galactose 1-phosphate (R01092, EC 2.7.1.6). Catalysed by galactokinase: galk1 (140714977).
(2) alpha-D-Galactose 1-phosphate <=> UDP-alpha-D-galactose. UDP-glucose + alpha-D-Galactose 1-phosphate <=> D-Glucose 1-phosphate + UDP-alpha-D-galactose (R00955, EC 2.7.7.12). Catalysed by UDPglucose--hexose-1-phosphate uridylyltransferase: galt (140737697).

UDP-Xyl/L-Ara biosynthesis, UDP-Glc => UDP-Xyl => UDP-L-Ala (module M00997, partly present)
(1) UDP-glucose => UDP-glucuronate. UDP-glucose + H2O + 2 NAD+ <=> UDP-glucuronate + 2 NADH + 2 H+ (R00286, EC 1.1.1.22). Catalysed by UDPglucose 6-dehydrogenase: ugdh (140737947), 140739273.
(2) UDP-glucuronate => UDP-D-xylose. UDP-glucuronate <=> UDP-D-xylose + CO2 (R01384, EC 4.1.1.35). Catalysed by UDP-glucuronate decarboxylase: uxs1 (140726763).
(3) UDP-D-xylose <=> UDP-L-arabinose. Reaction R01473. No gene is listed for this step.

Further reactions
- N-Acetyl-alpha-D-galactosamine 1-phosphate <=> UDP-N-acetyl-D-galactosamine. UTP + N-Acetyl-alpha-D-galactosamine 1-phosphate <=> Diphosphate + UDP-N-acetyl-D-galactosamine (R10183, EC 2.7.7.83). Catalysed by UDP-N-acetylglucosamine/UDP-N-acetylgalactosamine diphosphorylase: 140730988, uap1.
- N-Acetyl-D-glucosamine => N-Acetyl-D-glucosamine 6-phosphate. ATP + N-Acetyl-D-glucosamine <=> ADP + N-Acetyl-D-glucosamine 6-phosphate (R01201, EC 2.7.1.59). Catalysed by N-acetylglucosamine kinase: nagk (140726123).
- D-Fructose 6-phosphate <=> D-Mannose 6-phosphate. D-Mannose 6-phosphate <=> D-Fructose 6-phosphate (R00772, EC 5.3.1.8). Catalysed by mannose-6-phosphate isomerase: mpi (140714341).
- UDP-glucose <=> UDP-alpha-D-galactose (R00291, EC 5.1.3.2). Catalysed by UDP-glucose 4-epimerase: gale (140719679).
- D-Glucuronate => D-Glucuronate 1-phosphate. ATP + D-Glucuronate <=> ADP + D-Glucuronate 1-phosphate (R01476, EC 2.7.1.43). Catalysed by glucuronokinase: gkup (140716914).
- N-Acetyl-D-glucosamine <=> N-Acetyl-D-mannosamine (R01207, EC 5.1.3.8). Catalysed by N-acylglucosamine 2-epimerase: renbp (140716066).
- N-Acetyl-D-mannosamine => N-Acetyl-D-mannosamine 6-phosphate. ATP + N-Acetyl-D-mannosamine <=> ADP + N-Acetyl-D-mannosamine 6-phosphate (R02705, EC 2.7.1.60). Catalysed by bifunctional UDP-N-acetylglucosamine 2-epimerase / N-acetylmannosamine kinase: gne (140737586).
- N-Acetyl-D-glucosamine 6-phosphate => D-Glucosamine 6-phosphate. N-Acetyl-D-glucosamine 6-phosphate + H2O <=> D-Glucosamine 6-phosphate + Acetate (R02059, EC 3.5.1.25). Catalysed by N-acetylglucosamine-6-phosphate deacetylase: amdhd2 (140735259).
- D-Glucosamine => D-Glucosamine 6-phosphate. ATP + D-Glucosamine <=> ADP + D-Glucosamine 6-phosphate (R01961, EC 2.7.1.1). Catalysed by hexokinase: hk1, 140715250, hk2.
- Chitobiose => N-Acetyl-D-glucosamine. Chitobiose + H2O <=> 2 N-Acetyl-D-glucosamine (R00022, EC 3.2.1.52). Catalysed by hexosaminidase: hexb (140729031).
- alpha-D-Glucose 6-phosphate <=> beta-D-Fructose 6-phosphate (R02740, EC 5.3.1.9). Catalysed by glucose-6-phosphate isomerase: gpib (140740880).
- alpha-D-Glucose 6-phosphate <=> D-Fructose 6-phosphate (R13199, EC 5.3.1.9). Catalysed by glucose-6-phosphate isomerase: gpib.
- D-Fructose => D-Fructose 6-phosphate. ATP + D-Fructose <=> ADP + D-Fructose 6-phosphate (R00760, EC 2.7.1.1). Catalysed by hexokinase: hk1, 140715250, hk2.
- N-Acetyl-D-galactosamine => N-Acetyl-alpha-D-galactosamine 1-phosphate. N-Acetyl-D-galactosamine + ATP <=> N-Acetyl-alpha-D-galactosamine 1-phosphate + ADP (R08967, EC 2.7.1.157). Catalysed by N-acetylgalactosamine kinase: galk2 (140718857).

Modules complete in this genome
- UDP-Glc biosynthesis, Glc => UDP-Glc (M00549)
- UDP-Gal biosynthesis, Gal => UDP-Gal (M00554)
- UDP-GlcNAc biosynthesis, eukaryotes, Fru-6P => UDP-GlcNAc (M00892)
- UDP-GlcNAc biosynthesis, GlcNAc => UDP-GlcNAc (M01003)
- GDP-Man biosynthesis, Man => GDP-Man (M01015)
- GDP-Man biosynthesis, Fru-6P => GDP-Man (M01000)
